Pathway: RNA polymerase - Alteracholeplasma palmae
KEGG pathway apal03020
Organism: Alteracholeplasma palmae (Prokaryotes > Bacteria > Mycoplasmatota > Acholeplasma)
Genes are placed on KEGG's reference pathway by orthology. The organism may not use every step.
Class: Genetic Information Processing > Transcription

Genes:
* rpoA (BN85413230): DNA-directed RNA polymerase subunit alpha [K03040; EC 2.7.7.6]
* rpoB (BN85412730): DNA-directed RNA polymerase subunit beta [K03043; EC 2.7.7.6]
* rpoC (BN85412720): DNA-directed RNA polymerase subunit beta' [K03046; EC 2.7.7.6]
* rpoE (BN85414090): DNA-directed RNA polymerase subunit delta [K03048]
* rpoZ (BN85409860): DNA-directed RNA polymerase subunit omega [K03060; EC 2.7.7.6]
